A KEGG organism pathway
Organism: Frateuria soli (Prokaryotes > Bacteria > other Gammaproteobacteria > Frateuria)
Derived from the reference map by orthology, which does not show that the pathway is active here.

[Reaction sequence 1]
(1) L-Glutamate => N-Acetyl-L-glutamate. Acetyl-CoA + L-Glutamate <=> CoA + N-Acetyl-L-glutamate (R00259, EC 2.3.1.1). Catalysed by bifunctional N-acetylglutamate synthase/kinase: LQ771_08910.
(2) N-Acetyl-L-glutamate => N-Acetyl-L-glutamate 5-phosphate. ATP + N-Acetyl-L-glutamate <=> ADP + N-Acetyl-L-glutamate 5-phosphate (R02649, EC 2.7.2.8). Catalysed by bifunctional N-acetylglutamate synthase/kinase: LQ771_08910.
(3) N-Acetyl-L-glutamate 5-phosphate => N-Acetyl-L-glutamate 5-semialdehyde. N-Acetyl-L-glutamate 5-semialdehyde + Orthophosphate + NADP+ <=> N-Acetyl-L-glutamate 5-phosphate + NADPH + H+ (R03443, EC 1.2.1.38). Catalysed by N-acetyl-gamma-glutamyl-phosphate reductase: argC (LQ771_08905).
(4) N-Acetyl-L-glutamate 5-semialdehyde => N-Acetylornithine. N-Acetylornithine + 2-Oxoglutarate <=> N-Acetyl-L-glutamate 5-semialdehyde + L-Glutamate (R02283, EC 2.6.1.11). Catalysed by acetylornithine/N-succinyldiaminopimelate aminotransferase: LQ771_12985.
(5) N-Acetylornithine + Carbamoyl phosphate => N-Acetyl-L-citrulline. Carbamoyl phosphate + N-Acetylornithine <=> Orthophosphate + N-Acetyl-L-citrulline (R07245, EC 2.1.3.9). Catalysed by N-acetylornithine carbamoyltransferase: LQ771_08925.
(6) N-Acetyl-L-citrulline => L-Citrulline. N-Acetyl-L-citrulline + H2O <=> Acetate + L-Citrulline (R09107, EC 3.5.1.16). Catalysed by acetylornithine deacetylase: LQ771_08915.
(7) L-Citrulline + L-Aspartate => N-(L-Arginino)succinate. ATP + L-Citrulline + L-Aspartate <=> AMP + Diphosphate + N-(L-Arginino)succinate (R01954, EC 6.3.4.5). Catalysed by argininosuccinate synthase: LQ771_08920.
(8) N-(L-Arginino)succinate => L-Arginine + Fumarate. N-(L-Arginino)succinate <=> Fumarate + L-Arginine (R01086, EC 4.3.2.1). Catalysed by argininosuccinate lyase: argH (LQ771_08895).

[Reaction sequence 2 (genes listed for only part of it)]
(1) Ammonia => L-Glutamine. ATP + L-Glutamate + Ammonia <=> ADP + Orthophosphate + L-Glutamine (R00253, EC 6.3.1.2). Catalysed by glutamine synthetase: glnA (LQ771_14730).
(2) L-Glutamine => Carbamoyl phosphate. 2 ATP + L-Glutamine + HCO3- + H2O <=> 2 ADP + Orthophosphate + L-Glutamate + Carbamoyl phosphate (R00575, EC 6.3.5.5). Catalysed by carbamoyl-phosphate synthase large subunit: carB (LQ771_05810); carbamoyl-phosphate synthase small subunit: carA (LQ771_05805).
(3) Carbamoyl phosphate => L-Citrulline. Reaction R01398. No gene is listed for this step.
(4) L-Citrulline => N-(L-Arginino)succinate. Reaction R01954 (LQ771_08920), as in step 7 of reaction sequence 1.
(5) N-(L-Arginino)succinate => L-Arginine. Reaction R01086 (argH), as in step 8 of reaction sequence 1.
(6) L-Arginine => CO2 + Ammonia. Reaction R13308. No gene is listed for this step.

[Further reactions]
  N-Acetylornithine => L-Ornithine. N-Acetylornithine + H2O <=> Acetate + L-Ornithine (R00669, EC 3.5.1.16). Catalysed by acetylornithine deacetylase: LQ771_08915.
  L-Arginine => L-Ornithine + Urea. L-Arginine + H2O <=> L-Ornithine + Urea (R00551, EC 3.5.3.1). Catalysed by arginase: rocF (LQ771_12470).
  L-Glutamate <=> Ammonia. L-Glutamate + NAD+ + H2O <=> 2-Oxoglutarate + Ammonia + NADH + H+ (R00243, EC 1.4.1.2). Catalysed by glutamate dehydrogenase: LQ771_04435.
  L-Glutamine => Ammonia. L-Glutamine + H2O <=> L-Glutamate + Ammonia (R00256, EC 6.3.5.5). Catalysed by carbamoyl-phosphate synthase large subunit: carB; carbamoyl-phosphate synthase small subunit: carA.
  2-Oxoglutarate => L-Glutamate. L-Alanine + 2-Oxoglutarate <=> Pyruvate + L-Glutamate (R00258, EC 2.6.1.2). Catalysed by alanine-synthesizing transaminase: LQ771_00390.
  2-Oxoglutarate => L-Glutamate. L-Aspartate + 2-Oxoglutarate <=> Oxaloacetate + L-Glutamate (R00355, EC 2.6.1.1). Catalysed by aspartate aminotransferase: LQ771_09515.

This pathway is Arginine biosynthesis - Frateuria soli.
KEGG pathway fsg00220
Class: Metabolism > Amino acid metabolism

[Modules complete in this genome]
  Ornithine biosynthesis, glutamate => ornithine (M00028)
  Arginine biosynthesis, glutamate => acetylcitrulline => arginine (M00845)
